GDP-alpha-D-mannose biosynthesis in Malassezia pachydermatis

Class: Nucleotide-sugar biosynthesis. Proteins placed by automatic annotation (unreviewed entries).

Sub-pathway: alpha-D-mannose 1-phosphate from D-fructose 6-phosphate
Step 1 of 2: mannose-6-phosphate isomerase (EC 5.3.1.8). Genes: Malapachy_3094 (A0A0M8MT61)
  D-mannose 6-phosphate = D-fructose 6-phosphate [RHEA:12356]
Step 2 of 2: phosphomannomutase (EC 5.4.2.8). Genes: Malapachy_3718 (A0A0M8MPB6)
  alpha-D-mannose 1-phosphate = D-mannose 6-phosphate [RHEA:11140]
